Tryptophan metabolism in Fusobacterium nucleatum subsp vincentii 4 1 13
Subsystem of AGORA2 Fusobacterium nucleatum subsp vincentii 4 1 13, a genome-scale metabolic model of Fusobacterium nucleatum subsp vincentii 4 1 13, version 2.01. It holds 3 reactions and 2 genes.

reaction | equation | compartment | EC | gene rule | PMID
ACACT1r: Acetyl Coenzyme A C-Acetyltransferase | 2 Acetyl-CoA <=> Acetoacetyl-CoA + CoA | cytosol | 2.3.1.9 | 469606.3.peg.100 or 469606.3.peg.100 | -
ANS: anthranilate synthase | chorismate + L-glutamine => anthranilate + L-glutamate + H+ + Pyruvate | cytosol | 4.1.3.27 | 469606.8.1615_2.peg | -
TRPAS2i: Tryptophanase (L-tryptophan) irreversible | H2O + L-tryptophan => Indole + Ammonium + Pyruvate | cytosol | - | - | -

Genes: 469606.3.peg.100, 469606.8.1615_2.peg